FMN biosynthesis in Rhodopirellula maiorica SM1

Class: Cofactor biosynthesis. Proteins placed by automatic annotation (unreviewed entries).

Sub-pathway: FMN from riboflavin (ATP route)
Step 1 of 1: riboflavin kinase (EC 2.7.1.26); FAD synthase (EC 2.7.7.2). Genes: RMSM_02923 (M5RLE5)
  riboflavin + ATP = FMN + ADP + H(+) [RHEA:14357]
  FMN + ATP + H(+) = FAD + diphosphate [RHEA:17237]
